Vesicle trafficking > post-Golgi trafficking > vesicle tethering > RAB5-RAB7-dependent pathway > RAB5 canonical effector (EREX)
Olea europaea, MapMan bin assignment (PLAZA 5.0)

Identifier: 22.3.4.5.3
Parent bin: Vesicle trafficking > post-Golgi trafficking > vesicle tethering > RAB5-RAB7-dependent pathway

Genes assigned to this bin (3):
- Oeu056068.1
- Oeu010900.1
- Oeu060147.1
